Riboflavin metabolism in unclassified Christensenellaceae-Catabacteriaceae (metagenomic species pangenome msp_0424)
Subsystem of Gut microbiome atlas model msp_0424, a genome-scale metabolic model of unclassified Christensenellaceae-Catabacteriaceae (metagenomic species pangenome msp_0424). It holds 7 reactions.
The model file names no subsystems; reactions are grouped by the subsystem or pathway that their identifiers have in BiGG, VMH, KEGG or MetaCyc, so a group may be only a fragment of its pathway.

reaction | equation | compartment | EC | gene rule | PMID
6,7-Dimethyl-8-(1-D-ribityl)lumazine:6,7-dimethyl-8-(1-D-ribityl) | 2 6-7-Dimethyl-8--1-D-ribityllumazine -> Riboflavin + 4--1-D-Ribitylamino-5-aminouracil | cytosol | 2.5.1.9 | - | -
ATP:riboflavin 5'-phosphotransferase | ATP + Riboflavin -> ADP + FMN | cytosol | 2.7.1.26 | - | -
FAD nucleotidohydrolase | AMP + FMN -> H2O + FAD | cytosol | 3.6.1.9, 3.6.1.18 | - | -
ATP:FMN adenylyltransferase | ATP + FMN -> PPi + FAD | cytosol | 2.7.7.2 | - | -
Riboflavin-5-phosphate phosphohydrolase (acid optimum) | H2O + FMN -> Phosphate + H+ + Riboflavin | cytosol | 3.1.3.2 | - | -
pyrimidine phosphatase | H2O + 5-Amino-6--5-phosphoribitylaminouracil -> Phosphate + H+ + 4--1-D-Ribitylamino-5-aminouracil | cytosol | 3.1.3.- | - | -
3,4-Dihydroxy-2-butanone 4-phosphate synthase | D-Ribulose5-phosphate -> Formate + H+ + 3-4-dihydroxy-2-butanone4-phosphate | cytosol | 4.1.99.12 | - | -